FAD biosynthesis in Allobosea psychrotolerans

Class: Cofactor biosynthesis. Proteins placed by automatic annotation (unreviewed entries).

Sub-pathway: FAD from FMN
Step 1 of 1: FAD synthase (EC 2.7.7.2); riboflavin kinase (EC 2.7.1.26). Genes: CYD53_11193 (A0A2S4M4H3)
  FMN + ATP + H(+) = FAD + diphosphate [RHEA:17237]
  riboflavin + ATP = FMN + ADP + H(+) [RHEA:14357]
